One subsystem of EMBL GEMs Pseudomonas oryzae KCTC 32247, a genome-scale metabolic model of Pseudomonas oryzae KCTC 32247: 116 reactions and 123 genes.
The model file names no subsystems; reactions are grouped by the subsystem or pathway that their identifiers have in BiGG, VMH, KEGG or MetaCyc, so a group may be only a fragment of its pathway.

- 4-amino-4-deoxychorismate → 4-Aminobenzoate + H+ + Pyruvate in the cytosol. 4-aminobenzoate synthase (EC 4.1.3.38), encoded by WP_090348697.1 or WP_090352233.1.
- Glyceraldehyde 3-phosphate + H+ + Pyruvate → CO2 + 1-deoxy-D-xylulose 5-phosphate in the cytosol. 1-deoxy-D-xylulose 5-phosphate synthase (EC 2.2.1.7), encoded by WP_090350080.1.
- 1-deoxy-D-xylulose 5-phosphate + H+ + NADPH → 2-C-methyl-D-erythritol 4-phosphate + NADP+ in the cytosol. 1-deoxy-D-xylulose reductoisomerase (EC 1.1.1.267), encoded by WP_090348874.1.
- 2-C-methyl-D-erythritol 4-phosphate + CTP + H+ → 4-(cytidine 5'-diphospho)-2-C-methyl-D-erythritol + Diphosphate in the cytosol. 2-C-methyl-D-erythritol 4-phosphate cytidylyltransferase (EC 2.7.7.60), encoded by WP_090348858.1.
- 4-(cytidine 5'-diphospho)-2-C-methyl-D-erythritol + ATP → 2-phospho-4-(cytidine 5'-diphospho)-2-C-methyl-D-erythritol + ADP + H+ in the cytosol. 4-(cytidine 5'-diphospho)-2-C-methyl-D-erythritol kinase (EC 2.7.1.148), encoded by WP_090351734.1.
- 2-phospho-4-(cytidine 5'-diphospho)-2-C-methyl-D-erythritol → 2-C-methyl-D-erythritol 2,4-cyclodiphosphate + CMP in the cytosol. 2-C-methyl-D-erythritol 2,4-cyclodiphosphate synthase (EC 4.6.1.12), encoded by WP_090348832.1.
- 2-C-methyl-D-erythritol 2,4-cyclodiphosphate + NADH → 1-hydroxy-2-methyl-2-(E)-butenyl 4-diphosphate + H2O + NAD+ in the cytosol. 2C-methyl-D-erythritol 2,4 cyclodiphosphate dehydratase, encoded by WP_090349151.1.
- H+ + 1-hydroxy-2-methyl-2-(E)-butenyl 4-diphosphate + NADH → Dimethylallyl diphosphate + H2O + NAD+ in the cytosol. 1-hydroxy-2-methyl-2-(E)-butenyl 4-diphosphate reductase (dmpp) (EC 1.17.1.2), encoded by WP_090352298.1.
- Dimethylallyl diphosphate + Isopentenyl diphosphate → Geranyl diphosphate + Diphosphate in the cytosol. Dimethylallyltranstransferase (EC 2.5.1.1), encoded by WP_090350078.1.
- Geranyl diphosphate + Isopentenyl diphosphate → Farnesyl diphosphate + Diphosphate in the cytosol. Geranyltranstransferase (EC 2.5.1.10), encoded by WP_090350078.1.
- Farnesyl diphosphate + H2O + Protoheme → Heme O + Diphosphate in the cytosol. Heme O synthase (EC 2.5.1.-), encoded by WP_090350762.1.
- Farnesyl diphosphate + 5 Isopentenyl diphosphate → All-trans-Octaprenyl diphosphate + 5 Diphosphate in the cytosol. Octaprenyl pyrophosphate synthase (EC 2.5.1.90), encoded by WP_090351578.1.
- 1,4-Dihydroxy-2-naphthoate + All-trans-Octaprenyl diphosphate → 2-Demethylmenaquinone 8 + CO2 + H+ + Diphosphate in the cytosol. 1,4-dihydroxy-2-naphthoate octaprenyltransferase, encoded by WP_090349101.1.
- 2-Demethylmenaquinone 8 + S-Adenosyl-L-methionine → S-Adenosyl-L-homocysteine + H+ + Menaquinone 8 in the cytosol. S-adenosylmethione:2-demethylmenaquinone methyltransferase, encoded by WP_090347459.1 or WP_090349628.1.
- 4-Hydroxybenzoate + All-trans-Octaprenyl diphosphate → 3-Octaprenyl-4-hydroxybenzoate + Diphosphate in the cytosol. Hydroxybenzoate octaprenyltransferase (EC 2.5.1.39), encoded by WP_090350692.1.
- 3-Octaprenyl-4-hydroxybenzoate + H+ → 2-Octaprenylphenol + CO2 in the cytosol. Octaprenyl-hydroxybenzoate decarboxylase (EC 4.1.1.98), encoded by WP_090350420.1.
- 2-Octaprenylphenol + 0.5 O2 → 2-Octaprenyl-6-hydroxyphenol in the cytosol. 2-Octaprenylphenol hydroxylase, encoded by WP_090349630.1.
- Farnesyl diphosphate + 8 Isopentenyl diphosphate → 8 Diphosphate + Undecaprenyl diphosphate in the cytosol. Undecaprenyl diphosphate synthase (EC 2.5.1, 2.5.1.31, 2.5.1.), encoded by WP_090348876.1.
- H+ + 1-hydroxy-2-methyl-2-(E)-butenyl 4-diphosphate + NADH → H2O + Isopentenyl diphosphate + NAD+ in the cytosol. 1-hydroxy-2-methyl-2-(E)-butenyl 4-diphosphate reductase (ipdp) (EC 1.17.1.2), encoded by WP_090349431.1 or WP_090352298.1.
- 1-deoxy-D-xylulose 5-phosphate + NAD+ + O-Phospho-4-hydroxy-L-threonine → CO2 + H+ + 2 H2O + NADH + Pyridoxine 5'-phosphate + Phosphate in the cytosol. Pyridoxine 5'-phosphate synthase, encoded by WP_090349115.1 and WP_090350339.1.
- O2 + Pyridoxine 5'-phosphate → Hydrogen peroxide + Pyridoxal 5'-phosphate in the cytosol. Pyridoxine 5'-phosphate oxidase (EC 1.4.3.5), encoded by WP_090348856.1.
- ATP + L-Cysteine + 1-deoxy-D-xylulose 5-phosphate + L-Tyrosine → 4-Methyl-5-(2-phosphoethyl)-thiazole + L-Alanine + AMP + CO2 + H+ + H2O + Diphosphate + 4-Hydroxy-benzyl alcohol in the cytosol. Thiazole phosphate synthesis, encoded by WP_090349426.1 or WP_090350105.1.
- 2-Methyl-4-amino-5-hydroxymethylpyrimidine diphosphate + 4-Methyl-5-(2-phosphoethyl)-thiazole + H+ → Diphosphate + Thiamin monophosphate in the cytosol. Thiamine-phosphate diphosphorylase (EC 2.5.1.3), encoded by WP_090351930.1.
- ATP + Thiamin monophosphate → ADP + Thiamine diphosphate in the cytosol. Thiamine-phosphate kinase (EC 2.7.4.16), encoded by WP_090349669.1 or WP_090350105.1.
- H2O + Thiamine diphosphate → H+ + Phosphate + Thiamin monophosphate in the cytosol. Thiamin pyrophosphatase (EC 3.6.1.15), encoded by WP_090347526.1.
- 2-Demethylmenaquinol 8 + S-Adenosyl-L-methionine → S-Adenosyl-L-homocysteine + H+ + Menaquinol 8 in the cytosol. S-adenosylmethione:2-demthylmenaquinole methyltransferase (menaquinone 8) (EC 2.1.1.163), encoded by WP_090349628.1.
- 5-amino-1-(5-phospho-D-ribosyl)imidazole + H2O + NAD+ → 4-Amino-2-methyl-5-phosphomethylpyrimidine + 2 Formate + 3 H+ + NADH in the cytosol. 4-amino-2-methyl-5-phosphomethylpyrimidine synthetase, encoded by WP_090349560.1.
- 4-Amino-2-methyl-5-phosphomethylpyrimidine + ATP → 2-Methyl-4-amino-5-hydroxymethylpyrimidine diphosphate + ADP in the cytosol. Phosphomethylpyrimidine kinase (EC 2.7.4.7), encoded by WP_090351930.1 or WP_090351931.1.
- 2-Methyl-4-amino-5-hydroxymethylpyrimidine diphosphate + H2O → 4-Amino-2-methyl-5-phosphomethylpyrimidine + H+ + Phosphate in the cytosol. 2-Methyl-4-amino-5-hydroxymethylpyrimidine diphosphatase, encoded by WP_090347526.1.
- 5-Amino-6-(5'-phosphoribosylamino)uracil + H+ + NADPH → 5-Amino-6-(5'-phosphoribitylamino)uracil + NADP+ in the cytosol. 5-amino-6-(5-phosphoribosylamino)uracil reductase (EC 1.1.1.193), encoded by WP_090352352.1.
- 5-Amino-6-(5'-phosphoribitylamino)uracil + H2O → 4-(1-D-Ribitylamino)-5-aminouracil + Phosphate in the cytosol. Pyrimidine phosphatase (EC 3.1.3.-), no gene assigned.
- 4-(1-D-Ribitylamino)-5-aminouracil + 3,4-dihydroxy-2-butanone 4-phosphate → 6,7-Dimethyl-8-(1-D-ribityl)lumazine + 2 H2O + Phosphate in the cytosol. Riboflavin synthase (EC 2.5.1.78), encoded by WP_090306466.1.
- 2 6,7-Dimethyl-8-(1-D-ribityl)lumazine → 4-(1-D-Ribitylamino)-5-aminouracil + Riboflavin in the cytosol. Riboflavin synthase (EC 2.5.1.9), encoded by WP_090350114.1.
- H+ + NADH + Riboflavin → NAD+ + Reduced riboflavin in the cytosol. Flavin reductase (NAD) (EC 1.5.1.41), encoded by WP_090350417.1.
- ATP + Riboflavin → ADP + FMN + H+ in the cytosol. Riboflavin kinase (EC 2.7.1.26), encoded by WP_090349435.1.
- ATP + FMN + H+ → FAD + Diphosphate in the cytosol. FMN adenylyltransferase (EC 2.7.7.2), encoded by WP_090349435.1.
- FMN + H+ + NADH → Reduced FMN + NAD+ in the cytosol. FMN reductase (EC 1.5.1.42), encoded by WP_090350417.1 or WP_090351874.1.
- FMN + H+ + NADPH → Reduced FMN + NADP+ in the cytosol. FMN reductase (EC 1.5.1.39), encoded by WP_090348171.1 or WP_090350417.1.
- L-Aspartate + H+ → Beta-Alanine + CO2 in the cytosol. Aspartate 1-decarboxylase (EC 4.1.1.15), encoded by WP_090351663.1.
- Beta-Alanine + ATP + (R)-Pantoate → AMP + H+ + (R)-Pantothenate + Diphosphate in the cytosol. Pantothenate synthase (EC 6.3.2.1), encoded by WP_090351665.1.
- ATP + (R)-Pantothenate → D-4'-Phosphopantothenate + ADP + H+ in the cytosol. Pantothenate kinase (EC 2.7.1.33), encoded by WP_090350253.1.
- L-Aspartate + O2 → H+ + Hydrogen peroxide + Iminoaspartate in the cytosol. L-aspartate oxidase (EC 1.4.3.16), encoded by WP_090349125.1.
- Dihydroxyacetone phosphate + Iminoaspartate → 2 H2O + Phosphate + Quinolinate in the cytosol. Quinolinate synthase (EC 2.5.1.72), encoded by WP_090349262.1.
- 2 H+ + 5-Phospho-alpha-D-ribose 1-diphosphate + Quinolinate → CO2 + Nicotinate D-ribonucleotide + Diphosphate in the cytosol. Nicotinate-nucleotide diphosphorylase (carboxylating) (EC 2.4.2.19), encoded by WP_090349425.1.
- L-Cysteine + Dethiobiotin → L-Alanine + Biotin + 2 H+ in the cytosol. Biotin synthase (ala-L producing), encoded by WP_090349702.1.
- Dethiobiotin + 2 Sulfur ⇌ Biotin + Hydrogen sulfide in the cytosol. Biotin synthase (EC 2.8.1.6), no gene assigned.
- S-Adenosyl-L-methionine + Dethiobiotin + Sulfur → Biotin + 5'-Deoxyadenosine + H+ + L-Methionine in the cytosol. Biotin synthase (EC 2.8.1.6), encoded by WP_090349702.1.
- 5'-Deoxyadenosine + H2O → 5'-deoxyribose + Adenine in the cytosol. 5'-deoxyadenosine nuclosidase, no gene assigned.
- Chorismate → 4-Hydroxybenzoate + Pyruvate in the cytosol. Chorismate pyruvate lyase (EC 4.1.3.40), encoded by WP_090350688.1.
- GTP + H2O → Cyclic pyranopterin monophosphate + Diphosphate in the cytosol. Cyclic pyranopterin monophosphate synthase (EC 4.1.99.18), encoded by WP_090351898.1 and WP_090352317.1.
- Cyclic pyranopterin monophosphate + Cu2+ + 2 MoaD Protein with thiocarboxylate → 5 H+ + 2 MoaD Protein with carboxylate + Molybdopterin in the cytosol. Molybdopterin synthase, encoded by WP_090349448.1 and WP_090349449.1.
- ATP + H+ + MoaD Protein with carboxylate → MoaD Protein with bound AMP + Diphosphate in the cytosol. Molybdopterin synthase sulfurylase, encoded by WP_090348964.1 or WP_090351741.1.
- IscS with bound sulfur + MoaD Protein with bound AMP + NADH → AMP + IscS sulfur acceptor protein + MoaD Protein with thiocarboxylate + NAD+ in the cytosol. MoaD sulfuration (nadh, assumed), encoded by WP_090347052.1 and WP_090349449.1.
- L-Cysteine + IscS sulfur acceptor protein → L-Alanine + IscS with bound sulfur in the cytosol. ISC Cysteine desulfuration, encoded by WP_090347052.1 or WP_090347275.1.
- [2Fe-1S] desulfurated iron-sulfur cluster + IscS with bound sulfur + IscU scaffold protein → 4 H+ + IscS sulfur acceptor protein + IscU with bound [2Fe-2S] cluster in the cytosol. ISC [2Fe-2S] regeneration, encoded by (WP_090347052.1 and WP_090347053.1) or (WP_090347274.1 and WP_090347275.1).
- FADH2 + 2 Fe2+ + 2 IscS with bound sulfur + IscU with bound [2Fe-2S] cluster → FAD + 6 H+ + 2 IscS sulfur acceptor protein + IscU with two bound [2Fe-2S] clusters in the cytosol. ISC [2Fe-2S] Synthesis II, encoded by (WP_090347274.1 and WP_090347275.1) or (WP_090347052.1 and WP_090347053.1 and WP_090350495.1).
- FADH2 + 2 H+ + IscU with two bound [2Fe-2S] clusters → FAD + IscU with bound [4Fe-4S] cluster in the cytosol. ISC [4Fe-4S] Reduction, encoded by WP_090347053.1 or (WP_090347274.1 and WP_090347275.1).
- 4 H+ + IscU with bound [4Fe-4S] cluster → [4Fe-4S] iron-sulfur cluster + IscU scaffold protein in the cytosol. ISC [4Fe-4S] Transfer, encoded by (WP_090347053.1 and WP_090347054.1) or (WP_090347274.1 and WP_090347275.1).
- 2 [4Fe-4S] iron-sulfur cluster + 2 H+ + Hydrogen peroxide → 2 [3Fe-4S] damaged iron-sulfur cluster + 2 Fe3+ + 2 H2O in the cytosol. Iron-sulfur cluster damage (peroxide, spontaneous), spontaneous (no gene).
- [3Fe-4S] damaged iron-sulfur cluster + Fe2+ → [4Fe-4S] iron-sulfur cluster in the cytosol. Iron-sulfur cluster repair, encoded by WP_090348166.1.
- [4Fe-4S] iron-sulfur cluster + 2 S-Adenosyl-L-methionine + H+ + NAD+ + Octanoate (protein bound) → [2Fe-2S] iron-sulfur cluster + 2 5'-Deoxyadenosine + 2 Fe2+ + Lipoate (protein bound) + 2 L-Methionine + NADH in the cytosol. Lipoate synthase, encoded by WP_090349475.1.
- [2Fe-2S] iron-sulfur cluster + S-Adenosyl-L-methionine + Dethiobiotin → [2Fe-1S] desulfurated iron-sulfur cluster + Biotin + 5'-Deoxyadenosine + H+ + L-Methionine in the cytosol. Biotin synthase, encoded by WP_090349702.1.
- Fe2+ + Protoporphyrin → 2 H+ + Protoheme in the cytosol. Ferrochelatase (EC 4.99.1.1), encoded by WP_090351749.1.
- Fe2+ + Sirohydrochlorin → 3 H+ + Siroheme in the cytosol. Sirohydrochlorin ferrochelatase (EC 4.99.1.4), encoded by WP_090347539.1.
- FADH2 + 2 Fe3+ → FAD + 2 Fe2+ + 2 H+ in the cytosol. Fe(III) reduction, encoded by WP_090350417.1.
- 4 H+ + IscU with bound [2Fe-2S] cluster → [2Fe-2S] iron-sulfur cluster + IscU scaffold protein in the cytosol. ISC [2Fe-2S] Transfer, encoded by (WP_090347053.1 and WP_090347054.1) or (WP_090347274.1 and WP_090347275.1).
- ATP + H+ + Molybdopterin → Adenylated molybdopterin + Diphosphate in the cytosol. Molybdopterin adenylyltransferase (EC 2.7.7.75), encoded by WP_090347284.1.
- 2 H+ + Molybdate + Adenylated molybdopterin → AMP + Cu2+ + H2O + Molybdenum cofactor in the cytosol. Molybdenum cofactor synthase, encoded by WP_090347285.1.
- CTP + H+ + Molybdenum cofactor → Molybdopterin cytosine dinucleotide + Diphosphate in the cytosol. Molybdopterin cytidine dinucleotide synthase, no gene assigned.
- D-Ribulose 5-phosphate → 3,4-dihydroxy-2-butanone 4-phosphate + Formate + H+ in the cytosol. 3,4-Dihydroxy-2-butanone-4-phosphate synthase (EC 4.1.99.12), encoded by WP_090350111.1.
- ATP + Dihydropteroate + L-Glutamate → ADP + 7,8-Dihydrofolate + H+ + Phosphate in the cytosol. Dihydrofolate synthase (EC 6.3.2.17), encoded by WP_090347303.1.
- 7,8-Dihydrofolate + H+ + NADPH ⇌ NADP+ + 5,6,7,8-Tetrahydrofolate in the cytosol. Dihydrofolate reductase (EC 1.5.1.3), encoded by WP_090349456.1 or WP_090351340.1.
- D-Erythrose 4-phosphate + H2O + NAD+ ⇌ 4-Phospho-D-erythronate + 2 H+ + NADH in the cytosol. Erythrose 4-phosphate dehydrogenase (EC 1.2.1.72), encoded by WP_090348522.1 or WP_090349773.1.
- 4-Phospho-D-erythronate + NAD+ ⇌ H+ + NADH + 2-Oxo-3-hydroxy-4-phosphobutanoate in the cytosol. Erythronate 4-phosphate (4per) dehydrogenase (EC 1.1.1.290), encoded by WP_090347426.1.
- L-Glutamate + 2-Oxo-3-hydroxy-4-phosphobutanoate ⇌ 2-Oxoglutarate + O-Phospho-4-hydroxy-L-threonine in the cytosol. O-Phospho-4-hydroxy-L-threonine:2-oxoglutarate aminotransferase (EC 2.6.1.52), encoded by WP_090349381.1.
- H2O + O-Phospho-4-hydroxy-L-threonine → 4-Hydroxy-L-threonine + Phosphate in the cytosol. 4-Hydroxy-L-threonine synthase (EC 4.2.3.1), encoded by WP_090349389.1.
- 4-Hydroxy-L-threonine + ATP → ADP + H+ + O-Phospho-4-hydroxy-L-threonine in the cytosol. 4-Hydroxy-L-threonine kinase (EC 2.7.1), no gene assigned.
- FAD + H+ + NADH → FADH2 + NAD+ in the cytosol. FAD reductase (EC 1.5.1.45), encoded by WP_090349677.1 or WP_090350417.1.
- ATP + L-Cysteine + L-Glutamate → ADP + Gamma-L-Glutamyl-L-cysteine + H+ + Phosphate in the cytosol. Gamma-glutamylcysteine synthetase (EC 6.3.2.2), encoded by WP_090349829.1.
- ATP + Gamma-L-Glutamyl-L-cysteine + Glycine → ADP + Reduced glutathione + H+ + Phosphate in the cytosol. Glutathione synthetase (EC 6.3.2.3), encoded by WP_090351405.1.
- Formaldehyde + Reduced glutathione ⇌ Hydroxymethylglutathione in the cytosol. Formaldehyde glutathione ligase (spontaneous) (EC 4.4.1.22), spontaneous (no gene).
- Hydroxymethylglutathione + NAD+ ⇌ S-Formylglutathione + H+ + NADH in the cytosol. Formaldehyde dehydrogenase (EC 1.1.1, 1.1.1.284), encoded by WP_090348834.1.
- S-Formylglutathione + H2O → Formate + Reduced glutathione + H+ in the cytosol. S-Formylglutathione hydralase (EC 3.1.2.12), encoded by WP_090348833.1.
- Oxidized glutathione + H+ + NADPH ⇌ 2 Reduced glutathione + NADP+ in the cytosol. Glutathione oxidoreductase (EC 1.8.1.7), encoded by WP_090348123.1.
- GTP + H2O → 2-Amino-4-hydroxy-6-(erythro-1,2,3-trihydroxypropyl)dihydropteridine triphosphate + Formate + H+ in the cytosol. GTP cyclohydrolase I (EC 3.5.4.16), encoded by WP_090348128.1 or WP_090348682.1.
- 2-Amino-4-hydroxy-6-(erythro-1,2,3-trihydroxypropyl)dihydropteridine triphosphate + H2O → Dihydroneopterin monophosphate + H+ + Diphosphate in the cytosol. Dihydroneopterin triphosphate pyrophosphatase (EC 3.6.1.67), encoded by WP_090347163.1 or WP_090347411.1 or WP_090348801.1 or WP_090351951.1 or WP_090352410.1.
- Dihydroneopterin monophosphate + H2O → Dihydroneopterin + Phosphate in the cytosol. Dihydroneopterin monophosphate dephosphorylase (EC 3.6.1.-), encoded by WP_090347411.1 or WP_090348528.1 or WP_090348801.1 or WP_090351951.1 or WP_090352410.1.
- ATP + GTP → AMP + Guanosine 3'-diphosphate 5'-triphosphate + H+ in the cytosol. GTP diphosphokinase (EC 2.7.6.5), encoded by WP_090349314.1.
- Guanosine 3'-diphosphate 5'-triphosphate + H2O → H+ + Phosphate + Guanosine 3',5'-bis(diphosphate) in the cytosol. Guanosine-5'-triphosphate,3'-diphosphate diphosphatase (EC 3.6.1.40), encoded by WP_090350427.1.
- H2O + Guanosine 3',5'-bis(diphosphate) → GDP + Diphosphate in the cytosol. Guanosine-3',5'-bis(diphosphate) 3'-diphosphatase (EC 3.1.7.2), encoded by WP_090350634.1.
- 4-Amino-5-hydroxymethyl-2-methylpyrimidine + ATP → 4-Amino-2-methyl-5-phosphomethylpyrimidine + ADP + H+ in the cytosol. Hydroxymethylpyrimidine kinase (ATP) (EC 2.7.1.49), encoded by WP_090351913.1 or WP_090351930.1 or WP_090351931.1.
- H+ + Octanoyl-ACP (n-C8:0ACP) → Acyl carrier protein + Octanoate (protein bound) in the cytosol. Lipoyl(octanoyl) transferase, encoded by WP_090349476.1.
- 3-Methyl-2-oxobutanoate + H2O + 5,10-Methylenetetrahydrofolate → 2-Dehydropantoate + 5,6,7,8-Tetrahydrofolate in the cytosol. 3-methyl-2-oxobutanoate hydroxymethyltransferase (EC 2.1.2.11), encoded by WP_090351667.1.
- 2-Dehydropantoate + H+ + NADPH → NADP+ + (R)-Pantoate in the cytosol. 2-dehydropantoate 2-reductase (EC 1.1.1.169), encoded by WP_090348644.1 or WP_090351198.1 or WP_090352063.1.
- H2O + NAD+ → AMP + 2 H+ + NMN in the cytosol. NAD diphosphatase (EC 3.6.1.9), encoded by WP_090347359.1 or WP_090347515.1.
- H2O + NMN → H+ + Nicotinamide + Alpha-D-Ribose 5-phosphate in the cytosol. NMN nucleosidase (EC 3.2.2.14), no gene assigned.
- H2O + Nicotinamide → Nicotinate + Ammonium in the cytosol. Nicotinamidase (EC 3.5.1.19), encoded by WP_090347726.1 or WP_090348448.1.
- ATP + NAD+ → ADP + H+ + NADP+ in the cytosol. NAD kinase (EC 2.7.1.23), encoded by WP_090347310.1.
- H2O + NMN → Phosphate + N Ribosylnicotinamide C11H15N2O5 in the extracellular space. Nmn hydrolysis (EC 3.1.3.5), encoded by WP_090348545.1.
- O-Succinylbenzoyl-CoA → CoA + 1,4-Dihydroxy-2-naphthoate in the cytosol. Naphthoate synthase (EC 4.1.3.36), encoded by WP_090349312.1.
- N-((R)-4-Phosphopantothenoyl)-L-cysteine + H+ → CO2 + Pantetheine 4'-phosphate in the cytosol. Phosphopantothenoylcysteine decarboxylase (EC 4.1.1.36), encoded by WP_090350591.1.
- ATP + H+ + Pantetheine 4'-phosphate → Dephospho-CoA + Diphosphate in the cytosol. Pantetheine-phosphate adenylyltransferase (EC 2.7.7.3), encoded by WP_090351352.1.
- ATP + Dephospho-CoA → ADP + CoA + H+ in the cytosol. Dephospho-CoA kinase (EC 2.7.1.24), encoded by WP_090351171.1.
- ATP + N Ribosylnicotinamide C11H15N2O5 → ADP + H+ + NMN in the cytosol. Ribosylnicotinamide kinase (EC 2.7.1.22), encoded by WP_090347933.1.
- Coproporphyrinogen III + 2 H+ + O2 → 2 CO2 + 2 H2O + Protoporphyrinogen IX in the cytosol. Coproporphyrinogen oxidase (O2 required) (EC 1.3.3.3), encoded by WP_090350955.1.
- 1.5 O2 + Protoporphyrinogen IX → 3 H2O + Protoporphyrin in the cytosol. Protoporphyrinogen oxidase (aerobic) (EC 1.3.3.4), encoded by WP_090348139.1 or WP_090350270.1 or WP_090351740.1.
- 2 S-Adenosyl-L-methionine + Coproporphyrinogen III → 2 CO2 + 2 5'-Deoxyadenosine + 2 L-Methionine + Protoporphyrinogen IX in the cytosol. Oxygen Independent coproporphyrinogen-III oxidase (EC 1.3.99.22), encoded by WP_090347408.1 or WP_090351377.1.
- L-Glutamate 1-semialdehyde ⇌ 5-Amino-4-oxopentanoate in the cytosol. Glutamate-1-semialdehyde aminotransferase (EC 5.4.3.8), encoded by WP_090351928.1 or WP_090352389.1.
- 2 5-Amino-4-oxopentanoate → H+ + 2 H2O + Porphobilinogen in the cytosol. Porphobilinogen synthase (EC 4.2.1.24), encoded by WP_090350433.1.
- H2O + 4 Porphobilinogen → Hydroxymethylbilane + 4 Ammonium in the cytosol. Hydroxymethylbilane synthase (EC 4.3.1.8), encoded by WP_090350477.1.
- Hydroxymethylbilane → H2O + Uroporphyrinogen III in the cytosol. Uroporphyrinogen-III synthase (EC 4.2.1.75), encoded by WP_090350473.1.
- 2 S-Adenosyl-L-methionine + Uroporphyrinogen III → 2 S-Adenosyl-L-homocysteine + Dihydrosirohydrochlorin + H+ in the cytosol. Uroporphyrinogen methyltransferase (EC 2.1.1.107), encoded by WP_090347539.1 or WP_090350468.1 or WP_090352224.1.
- Dihydrosirohydrochlorin + NAD+ → H+ + NADH + Sirohydrochlorin in the cytosol. Sirohydrochlorin dehydrogenase (NAD) (EC 1.3.1.76), encoded by WP_090347539.1.
- 4 H+ + Uroporphyrinogen III → 4 CO2 + Coproporphyrinogen III in the cytosol. Uroporphyrinogen decarboxylase (uroporphyrinogen III) (EC 4.1.1.37), encoded by WP_090349609.1.
- L-Glutamyl-tRNA(Glu) + H+ + NADPH → L-Glutamate 1-semialdehyde + NADP+ + TRNA (Glu) in the cytosol. Glutamyl-tRNA reductase (EC 1.2.1.70), encoded by WP_090351736.1.
- ATP + L-Glutamate + TRNA (Glu) → AMP + L-Glutamyl-tRNA(Glu) + Diphosphate in the cytosol. Glutamyl-tRNA synthetase (EC 6.1.1.24), encoded by WP_090347287.1 or WP_090351675.1.

Subsystem: Cofactor and Prosthetic Group Biosynthesis